Pathway: Terpenoid backbone biosynthesis - Psychrobacillus sp. AK 1817
KEGG pathway psyh00900
Organism: Psychrobacillus sp. AK 1817 (Prokaryotes > Bacteria > Bacilli > Psychrobacillus)
Projected from a reference pathway through KEGG orthologs, so not all of it need apply to this organism.
Class: Metabolism > Metabolism of terpenoids and polyketides

Terpenoids, also known as isoprenoids, are a large class of natural products consisting of isoprene (C5) units. There are two biosynthetic pathways, the mevalonate pathway and the non-mevalonate pathway or the MEP/DOXP pathway, for the terpenoid building blocks: isopentenyl diphosphate (IPP) and dimethylallyl diphosphate (DMAPP). The action of prenyltransferases then generates higher-order building blocks: geranyl diphosphate (GPP), farsenyl diphosphate (FPP), and geranylgeranyl diphosphate (GGPP), which are the precursors of monoterpenoids (C10), sesquiterpenoids (C15), and diterpenoids (C20), respectively. Condensation of these building blocks gives rise to the precursors of sterols (C30) and carotenoids (C40). The MEP/DOXP pathway is absent in higher animals and fungi, but in green plants the MEP/DOXP and mevalonate pathways co-exist in separate cellular compartments. The MEP/DOXP pathway, operating in the plastids, is responsible for the formation of essential oil monoterpenes and linalyl acetate, some sesquiterpenes, diterpenes, and carotenoids and phytol. The mevalonate pathway, operating in the cytosol, gives rise to triterpenes, sterols, and most sesquiterpenes.

C5 isoprenoid biosynthesis, non-mevalonate pathway (module M00096, partly present)
(1) D-Glyceraldehyde 3-phosphate + Pyruvate <=> 1-Deoxy-D-xylulose 5-phosphate. Pyruvate + D-Glyceraldehyde 3-phosphate <=> 1-Deoxy-D-xylulose 5-phosphate + CO2 (R05636, EC 2.2.1.7). Catalysed by 1-deoxy-D-xylulose-5-phosphate synthase: D0S48_01190.
(2) 1-Deoxy-D-xylulose 5-phosphate => 2-C-Methyl-D-erythritol 4-phosphate. 2-C-Methyl-D-erythritol 4-phosphate + NADP+ <=> 1-Deoxy-D-xylulose 5-phosphate + NADPH + H+ (R05688, EC 1.1.1.267). Catalysed by 1-deoxy-D-xylulose-5-phosphate reductoisomerase: D0S48_05300.
(3) 2-C-Methyl-D-erythritol 4-phosphate => 4-(Cytidine 5'-diphospho)-2-C-methyl-D-erythritol. 2-C-Methyl-D-erythritol 4-phosphate + CTP <=> 4-(Cytidine 5'-diphospho)-2-C-methyl-D-erythritol + Diphosphate (R05633, EC 2.7.7.60). Catalysed by 2-C-methyl-D-erythritol 4-phosphate cytidylyltransferase: D0S48_13020.
(4) 4-(Cytidine 5'-diphospho)-2-C-methyl-D-erythritol => 2-Phospho-4-(cytidine 5'-diphospho)-2-C-methyl-D-erythritol. 4-(Cytidine 5'-diphospho)-2-C-methyl-D-erythritol + ATP <=> 2-Phospho-4-(cytidine 5'-diphospho)-2-C-methyl-D-erythritol + ADP (R05634, EC 2.7.1.148). Catalysed by 4-diphosphocytidyl-2-C-methyl-D-erythritol kinase: D0S48_12050.
(5) 2-Phospho-4-(cytidine 5'-diphospho)-2-C-methyl-D-erythritol => 2-C-Methyl-D-erythritol 2,4-cyclodiphosphate. 2-Phospho-4-(cytidine 5'-diphospho)-2-C-methyl-D-erythritol <=> 2-C-Methyl-D-erythritol 2,4-cyclodiphosphate + CMP (R05637, EC 4.6.1.12). Catalysed by 2-C-methyl-D-erythritol 2,4-cyclodiphosphate synthase: D0S48_13025.
(6) 2-C-Methyl-D-erythritol 2,4-cyclodiphosphate => 1-Hydroxy-2-methyl-2-butenyl 4-diphosphate. 2-C-Methyl-D-erythritol 2,4-cyclodiphosphate + 2 Reduced ferredoxin <=> 1-Hydroxy-2-methyl-2-butenyl 4-diphosphate + H2O + 2 Oxidized ferredoxin (R08689, EC 1.17.7.1). Catalysed by (E)-4-hydroxy-3-methylbut-2-enyl-diphosphate synthase: D0S48_00905. Alternatively: 1-Hydroxy-2-methyl-2-butenyl 4-diphosphate + H2O + Oxidized flavodoxin <=> 2-C-Methyl-D-erythritol 2,4-cyclodiphosphate + Reduced flavodoxin (R10859, EC 1.17.7.3). Catalysed by (E)-4-hydroxy-3-methylbut-2-enyl-diphosphate synthase: D0S48_00905.
(7) 1-Hydroxy-2-methyl-2-butenyl 4-diphosphate => Isopentenyl diphosphate. 1-Hydroxy-2-methyl-2-butenyl 4-diphosphate + 2 Reduced ferredoxin + 2 H+ <=> Isopentenyl diphosphate + 2 Oxidized ferredoxin + H2O (R05884, EC 1.17.7.4). Catalysed by 4-hydroxy-3-methylbut-2-en-1-yl diphosphate reductase: D0S48_00855.
(8) Isopentenyl diphosphate <=> Dimethylallyl diphosphate. Reaction R01123. No gene is listed for this step.

C10-C20 isoprenoid biosynthesis, bacteria (module M00364, partly present)
(1) Dimethylallyl diphosphate + Isopentenyl diphosphate => Geranyl diphosphate. Dimethylallyl diphosphate + Isopentenyl diphosphate <=> Diphosphate + Geranyl diphosphate (R01658, EC 2.5.1.1). Catalysed by geranylgeranyl diphosphate synthase, type II: D0S48_01185.
(2) Geranyl diphosphate + Isopentenyl diphosphate => trans,trans-Farnesyl diphosphate. Geranyl diphosphate + Isopentenyl diphosphate <=> Diphosphate + trans,trans-Farnesyl diphosphate (R02003, EC 2.5.1.10). Catalysed by geranylgeranyl diphosphate synthase, type II: D0S48_01185.
(3) trans,trans-Farnesyl diphosphate + Isopentenyl diphosphate => Geranylgeranyl diphosphate. trans,trans-Farnesyl diphosphate + Isopentenyl diphosphate <=> Diphosphate + Geranylgeranyl diphosphate (R02061, EC 2.5.1.29). Catalysed by geranylgeranyl diphosphate synthase, type II: D0S48_01185.

Further reactions
  Acetyl-CoA <=> Acetoacetyl-CoA. 2 Acetyl-CoA <=> CoA + Acetoacetyl-CoA (R00238, EC 2.3.1.9). Catalysed by acetyl-CoA C-acetyltransferase: D0S48_04010, D0S48_09105, D0S48_15650.
  (S)-3-Hydroxy-3-methylglutaryl-CoA <=> (R)-Mevalonate. (R)-Mevalonate + CoA + 2 NAD+ <=> (S)-3-Hydroxy-3-methylglutaryl-CoA + 2 NADH + 2 H+ (R02081, EC 1.1.1.88). Catalysed by hydroxymethylglutaryl-CoA reductase: D0S48_16710.
  1-Hydroxy-2-methyl-2-butenyl 4-diphosphate => Dimethylallyl diphosphate. Dimethylallyl diphosphate + 2 Oxidized ferredoxin + H2O <=> 1-Hydroxy-2-methyl-2-butenyl 4-diphosphate + 2 Reduced ferredoxin + 2 H+ (R08210, EC 1.17.7.4). Catalysed by 4-hydroxy-3-methylbut-2-en-1-yl diphosphate reductase: D0S48_00855.
  trans,trans-Farnesyl diphosphate => di-trans,poly-cis-Undecaprenyl diphosphate. trans,trans-Farnesyl diphosphate + 8 Isopentenyl diphosphate <=> di-trans,poly-cis-Undecaprenyl diphosphate + 8 Diphosphate (R06447, EC 2.5.1.31). Catalysed by undecaprenyl diphosphate synthase: D0S48_05310.
  trans,trans-Farnesyl diphosphate => all-trans-Heptaprenyl diphosphate. trans,trans-Farnesyl diphosphate + 4 Isopentenyl diphosphate <=> all-trans-Heptaprenyl diphosphate + 4 Diphosphate (R09247, EC 2.5.1.30). Catalysed by heptaprenyl diphosphate synthase component 1: D0S48_03685; heptaprenyl diphosphate synthase component 2: hepT (D0S48_03675).
